Organism: Proteus vulgaris. Proteins placed by automatic annotation (unreviewed entries).

Member: anhydro-N-acetylmuramic acid kinase (EC 2.7.1.170). Genes: anmK (GTH24_08230, A0A6G6SJF1)
  1,6-anhydro-N-acetyl-beta-muramate + ATP + H2O = N-acetyl-D-muramate 6-phosphate + ADP + H(+) [RHEA:24952]
Member: N-acetylmuramic acid 6-phosphate etherase (EC 4.2.1.126). Genes: murQ (GTH24_01840, A0A6G6SDS9), murQ (GTH24_00050, A0A6G6SEV8)
  N-acetyl-D-muramate 6-phosphate + H2O = N-acetyl-D-glucosamine 6-phosphate + (R)-lactate [RHEA:26410]
Member: UDP-N-acetylmuramate L-alanyl-gamma-D-glutamyl-meso-2,6-diaminoheptanedioate ligase (EC 6.3.2.45). Genes: mpl (GTH24_01380, A0A6G6SG18)
  UDP-N-acetyl-alpha-D-muramate + L-alanyl-gamma-D-glutamyl-meso-2,6-diaminopimelate + ATP = UDP-N-acetyl-alpha-D-muramoyl-L-alanyl-gamma-D-glutamyl-meso-2,6-diaminopimelate + ADP + phosphate + H(+) [RHEA:29563]
Other members. Genes: nagZ (GTH24_07190, A0A6G6SJ41)

Pathway: peptidoglycan recycling (cell wall biogenesis) in Proteus vulgaris.
